A KEGG organism pathway
Organism: Leptospira kobayashii (Prokaryotes > Bacteria > Spirochaetota > Leptospira)
Derived from the reference map by orthology, which does not show that the pathway is active here.

[Reaction sequence 1]
1. 5-(2-Hydroxyethyl)-4-methylthiazole => 4-Methyl-5-(2-phosphooxyethyl)thiazole. ATP + 5-(2-Hydroxyethyl)-4-methylthiazole <=> ADP + 4-Methyl-5-(2-phosphooxyethyl)thiazole (R04448, EC 2.7.1.50). Catalysed by hydroxyethylthiazole kinase: thiM (LPTSP3_g29090).
2. New starting compound: 4-Amino-5-hydroxymethyl-2-methylpyrimidine => 4-Amino-2-methyl-5-(phosphooxymethyl)pyrimidine. ATP + 4-Amino-5-hydroxymethyl-2-methylpyrimidine <=> ADP + 4-Amino-2-methyl-5-(phosphooxymethyl)pyrimidine (R03471, EC 2.7.1.49). Catalysed by hydroxymethylpyrimidine/phosphomethylpyrimidine kinase: thiD (LPTSP3_g29890).
3. 4-Amino-2-methyl-5-(phosphooxymethyl)pyrimidine => 4-Amino-5-hydroxymethyl-2-methylpyrimidine diphosphate. ATP + 4-Amino-2-methyl-5-(phosphooxymethyl)pyrimidine <=> ADP + 4-Amino-5-hydroxymethyl-2-methylpyrimidine diphosphate (R04509, EC 2.7.4.7). Catalysed by hydroxymethylpyrimidine/phosphomethylpyrimidine kinase: thiD.
4. 4-Amino-5-hydroxymethyl-2-methylpyrimidine diphosphate + 4-Methyl-5-(2-phosphooxyethyl)thiazole => Thiamin monophosphate. 4-Amino-5-hydroxymethyl-2-methylpyrimidine diphosphate + 4-Methyl-5-(2-phosphooxyethyl)thiazole <=> Diphosphate + Thiamin monophosphate (R03223, EC 2.5.1.3). Catalysed by thiamine-phosphate pyrophosphorylase: thiE (LPTSP3_g29100).

[Reaction sequence 2 (genes listed for only part of it)]
1. Glycine + NAD+ => ADP-5-ethyl-4-methylthiazole-2-carboxylate. Reaction R12026. No gene is listed for this step.
2. ADP-5-ethyl-4-methylthiazole-2-carboxylate => 2-(2-Carboxy-4-methylthiazol-5-yl)ethyl phosphate. Reaction R10711. No gene is listed for this step.
3. New starting compound: Aminoimidazole ribotide => 4-Amino-2-methyl-5-(phosphooxymethyl)pyrimidine. Aminoimidazole ribotide + S-Adenosyl-L-methionine <=> 4-Amino-2-methyl-5-(phosphooxymethyl)pyrimidine + 5'-Deoxyadenosine + L-Methionine + Formate + CO (R03472, EC 4.1.99.17). Catalysed by phosphomethylpyrimidine synthase: thiC (LPTSP3_g23600).
4. 4-Amino-2-methyl-5-(phosphooxymethyl)pyrimidine => 4-Amino-5-hydroxymethyl-2-methylpyrimidine diphosphate. Reaction R04509 (thiD), as in step 3 of reaction sequence 1.
5. 4-Amino-5-hydroxymethyl-2-methylpyrimidine diphosphate + 2-(2-Carboxy-4-methylthiazol-5-yl)ethyl phosphate => Thiamin monophosphate. 4-Amino-5-hydroxymethyl-2-methylpyrimidine diphosphate + 2-(2-Carboxy-4-methylthiazol-5-yl)ethyl phosphate <=> Thiamin monophosphate + Diphosphate + CO2 (R10712, EC 2.5.1.3). Catalysed by thiamine-phosphate pyrophosphorylase: thiE.
6. Thiamin monophosphate => Thiamin diphosphate. ATP + Thiamin monophosphate <=> ADP + Thiamin diphosphate (R00617, EC 2.7.4.16). Catalysed by thiamine-monophosphate kinase: thiL (LPTSP3_g13340).

[Further reactions]
* Thiamin monophosphate => Thiamine. Thiamin monophosphate + H2O <=> Thiamine + Orthophosphate (R02135, EC 3.1.3.100). Catalysed by ribosome biogenesis GTPase / thiamine phosphate phosphatase: rsgA (LPTSP3_g05530).
* Thiamin diphosphate => Thiamin monophosphate. Thiamin diphosphate + H2O <=> Thiamin monophosphate + Orthophosphate (R00615, EC 3.6.1.-). Catalysed by ribosome biogenesis GTPase / thiamine phosphate phosphatase: rsgA.
* Thiamin diphosphate => Thiamin triphosphate. Thiamin diphosphate + ADP <=> Thiamin triphosphate + AMP (R11319, EC 2.7.4.3). Catalysed by adenylate kinase: adk (LPTSP3_g20300).
* Thiamine => 4-Amino-5-hydroxymethyl-2-methylpyrimidine + 5-(2-Hydroxyethyl)-4-methylthiazole. Thiamine + H2O <=> 4-Amino-5-hydroxymethyl-2-methylpyrimidine + 5-(2-Hydroxyethyl)-4-methylthiazole + H+ (R02133, EC 3.5.99.2). Catalysed by thiaminase (transcriptional activator TenA): LPTSP3_g25710.
* 4-Amino-5-aminomethyl-2-methylpyrimidine => 4-Amino-5-hydroxymethyl-2-methylpyrimidine. 4-Amino-5-aminomethyl-2-methylpyrimidine + H2O <=> 4-Amino-5-hydroxymethyl-2-methylpyrimidine + Ammonia (R09993, EC 3.5.99.2). Catalysed by thiaminase (transcriptional activator TenA): LPTSP3_g25710.
* D-Glyceraldehyde 3-phosphate + Pyruvate => 1-Deoxy-D-xylulose 5-phosphate. Pyruvate + D-Glyceraldehyde 3-phosphate <=> 1-Deoxy-D-xylulose 5-phosphate + CO2 (R05636, EC 2.2.1.7). Catalysed by 1-deoxy-D-xylulose-5-phosphate synthase: dxs (LPTSP3_g08030).
* [Enzyme]-cysteine + L-Cysteine => [Enzyme]-S-sulfanylcysteine. [Enzyme]-cysteine + L-Cysteine <=> [Enzyme]-S-sulfanylcysteine + L-Alanine (R07460, EC 2.8.1.7). Catalysed by cysteine desulfurase: nifS (LPTSP3_g22500).

[Compounds on the reference map, across all species]
NAD+; Pyridoxal phosphate; Pyruvate; Glycine; Thiamin diphosphate; L-Tyrosine; L-Cysteine; D-Glyceraldehyde 3-phosphate; Thiamine; Thiamin monophosphate; 4-Amino-5-hydroxymethyl-2-methylpyrimidine; Thiamine acetic acid; Thiamin triphosphate; Aminoimidazole ribotide; 5-(2-Hydroxyethyl)-4-methylthiazole; 4-Methyl-5-(2-phosphooxyethyl)thiazole; 4-Amino-2-methyl-5-(phosphooxymethyl)pyrimidine; 4-Amino-5-hydroxymethyl-2-methylpyrimidine diphosphate; Thiamine aldehyde; 1-Deoxy-D-xylulose 5-phosphate; Iminoglycine; Sulfur-carrier protein; [Enzyme]-cysteine; [Enzyme]-S-sulfanylcysteine; Adenylyl-[sulfur-carrier protein]; Thiocarboxy-[sulfur-carrier protein]; N-Formyl-4-amino-5-aminomethyl-2-methylpyrimidine; 2-[(2R,5Z)-2-Carboxy-4-methylthiazol-5(2H)-ylidene]ethyl phosphate; 2-(2-Carboxy-4-methylthiazol-5-yl)ethyl phosphate; 4-Amino-5-aminomethyl-2-methylpyrimidine; ADP-5-ethyl-4-methylthiazole-2-carboxylate

This pathway is Thiamine metabolism - Leptospira kobayashii.
KEGG pathway lkb00730
Class: Metabolism > Metabolism of cofactors and vitamins

[Modules complete in this genome]
* Thiamine salvage pathway, HMP/HET => TMP (M00899)

[Related pathways]
* Glycolysis / Gluconeogenesis; Purine metabolism; Glycine, serine and threonine metabolism; Cysteine and methionine metabolism; Phenylalanine, tyrosine and tryptophan biosynthesis; Vitamin B6 metabolism
